Isopentenyl diphosphate biosynthesis via DXP pathway in Mycobacterium pseudokansasii

Class: Isoprenoid biosynthesis. Proteins placed by automatic annotation (unreviewed entries).

Sub-pathway: isopentenyl diphosphate from 1-deoxy-D-xylulose 5-phosphate
Step 1 of 6: 1-deoxy-D-xylulose-5-phosphate reductoisomerase (EC 1.1.1.267). Genes: dxr (LAUMK142_01936, A0A498QQ86)
  2-C-methyl-D-erythritol 4-phosphate + NADP(+) = 1-deoxy-D-xylulose 5-phosphate + NADPH + H(+) [RHEA:13717]
Step 2 of 6: 2-C-methyl-D-erythritol 4-phosphate cytidylyltransferase (EC 2.7.7.60). Genes: ispD (LAUMK142_05258, A0A498QY74)
  2-C-methyl-D-erythritol 4-phosphate + CTP + H(+) = 4-CDP-2-C-methyl-D-erythritol + diphosphate [RHEA:13429]
Step 3 of 6: 4-(cytidine 5'-diphospho)-2-C-methyl-D-erythritol kinase (EC 2.7.1.148). Genes: ispE (LAUMK142_04493, A0A498QXX7)
  4-CDP-2-C-methyl-D-erythritol + ATP = 4-CDP-2-C-methyl-D-erythritol 2-phosphate + ADP + H(+) [RHEA:18437]
Step 4 of 6: 2-C-methyl-D-erythritol 2,4-cyclodiphosphate synthase (EC 4.6.1.12). Genes: ispF (LAUMK142_05257, A0A498R233)
  4-CDP-2-C-methyl-D-erythritol 2-phosphate = 2-C-methyl-D-erythritol 2,4-cyclic diphosphate + CMP [RHEA:23864]
Step 5 of 6: (E)-4-hydroxy-3-methylbut-2-enyl-diphosphate synthase (flavodoxin) (EC 1.17.7.3). Genes: ispG (LAUMK142_01938, A0A498QS63)
  (2E)-4-hydroxy-3-methylbut-2-enyl diphosphate + oxidized [flavodoxin] + H2O + 2 H(+) = 2-C-methyl-D-erythritol 2,4-cyclic diphosphate + reduced [flavodoxin] [RHEA:43604]
Step 6 of 6: 4-hydroxy-3-methylbut-2-enyl diphosphate reductase (EC 1.17.7.4). Genes: ispH1 (LAUMK142_04383, A0A498QWJ7)
  dimethylallyl diphosphate + 2 oxidized [2Fe-2S]-[ferredoxin] + H2O = (2E)-4-hydroxy-3-methylbut-2-enyl diphosphate + 2 reduced [2Fe-2S]-[ferredoxin] + 2 H(+) [RHEA:24825]
  isopentenyl diphosphate + 2 oxidized [2Fe-2S]-[ferredoxin] + H2O = (2E)-4-hydroxy-3-methylbut-2-enyl diphosphate + 2 reduced [2Fe-2S]-[ferredoxin] + 2 H(+) [RHEA:24488]
